Pathway: Acarbose and validamycin biosynthesis - Microlunatus phosphovorus
KEGG pathway mph00525
Organism: Microlunatus phosphovorus (Prokaryotes > Bacteria > Actinomycetota > Microlunatus)
Derived from the reference map by orthology, which does not show that the pathway is active here.
Class: Metabolism > Biosynthesis of other secondary metabolites

[Reactions]
- D-Glucose 1-phosphate => dTDP-glucose. dTTP + D-Glucose 1-phosphate <=> Diphosphate + dTDP-glucose (R02328, EC 2.7.7.24). Catalysed by glucose-1-phosphate thymidylyltransferase: rmlA (MLP_22460).
- dTDP-glucose => dTDP-4-oxo-6-deoxy-D-glucose. dTDP-glucose <=> dTDP-4-oxo-6-deoxy-D-glucose + H2O (R06513, EC 4.2.1.46). Catalysed by dTDP-glucose 4,6-dehydratase: rmlB (MLP_22480).
